Organism: Streptacidiphilus P02-A3a, genome GCF_014084105.1 (Actinomycetota); 20 of 21 orthologous groups of one pathway present.

- RpsA, Ribosomal protein S1 (COG0539): GXP74_RS10635 (WP_182451244.1, 505 aa)
- RpsB, Ribosomal protein S2 (COG0052): GXP74_RS32750 (WP_182454880.1, 313 aa)
- RpsC, Ribosomal protein S3 (COG0092): GXP74_RS35180 (WP_182455281.1, 279 aa)
- RpsD, Ribosomal protein S4 or related protein (COG0522): GXP74_RS14135 (WP_182451836.1, 204 aa)
- RpsE, Ribosomal protein S5 (COG0098): GXP74_RS35125 (WP_182455274.1, 208 aa)
- RpsF, Ribosomal protein S6 (COG0360): GXP74_RS39775 (WP_182456022.1, 96 aa)
- RpsG, Ribosomal protein S7 (COG0049): GXP74_RS35285 (WP_030251646.1, 156 aa)
- RpsH, Ribosomal protein S8 (COG0096): GXP74_RS35140 (WP_182455277.1, 135 aa)
- RpsI, Ribosomal protein S9 (COG0103): GXP74_RS35045 (WP_225448734.1, 149 aa)
- RpsJ, Ribosomal protein S10 (COG0051): GXP74_RS35215 (WP_020549238.1, 102 aa)
- RpsK, Ribosomal protein S11 (COG0100): GXP74_RS35080 (WP_030251538.1, 135 aa)
- RpsL, Ribosomal protein S12 (COG0048): GXP74_RS00800 (WP_182449496.1, 124 aa), GXP74_RS00805 (WP_182449496.1, 124 aa)
- RpsM, Ribosomal protein S13 (COG0099): GXP74_RS11495 (WP_182451386.1, 107 aa), GXP74_RS35085 (WP_182455269.1, 126 aa)
- RpsN, Ribosomal protein S14 (COG0199): GXP74_RS35145 (WP_030251570.1, 61 aa)
- RpsO, Ribosomal protein S15P/S13E (COG0184): GXP74_RS32450 (WP_030265570.1, 96 aa)
- RpsP, Ribosomal protein S16 (COG0228): GXP74_RS32835 (WP_182454893.1, 146 aa)
- RpsQ, Ribosomal protein S17 (COG0186): GXP74_RS35165 (WP_182455279.1, 91 aa)
- RpsR, Ribosomal protein S18 (COG0238): GXP74_RS39765 (WP_030254746.1, 78 aa)
- RpsS, Ribosomal protein S19 (COG0185): GXP74_RS35190 (WP_034089814.1, 93 aa)
- RpsT, Ribosomal protein S20 (COG0268): GXP74_RS08045 (WP_182450702.1, 88 aa)
Not found in this genome: RpsU (COG0828)

Pathway or system: Ribosome 30S subunit.
